Organism: Woronichinia naegeliana WA131, genome GCA_025370055.1 (Cyanobacteriota); 9 of 10 orthologous groups of one pathway present.

- PyrB, Asparta (COG0540; Hte carbamoyltransferase, catalytic subunit): KA717_17205 (UXE64097.1, 332 aa)
- AllB, Dihydroorotase (COG0044; EC 3.5.2.3): KA717_12970 (UXE63450.1, 441 aa), KA717_39210 (UXE64923.1, 433 aa)
- PyrD, Dihydroorotate dehydrogenase (COG0167; EC 1.3.5.2): KA717_12205 (UXE63327.1, 343 aa), KA717_37675 (UXE64907.1, 377 aa)
- PyrE, Orotate phosphoribosyltransferase (COG0461; EC 2.4.2.10): KA717_22980 (UXE58854.1, 482 aa), KA717_24350 (UXE59068.1, 202 aa)
- PyrF, Orotidine-5'-phosphate decarboxylase (COG0284; EC 4.1.1.23): KA717_05200 (UXE62230.1, 230 aa), KA717_22980 (UXE58854.1, 482 aa)
- Adk, Adenylate kinase (COG0563; EC 2.7.4.3): KA717_29100 (UXE59760.1, 187 aa)
- PyrH, Uridylate kinase (COG0528; EC 2.7.4.22): KA717_24525 (UXE59097.1, 240 aa)
- Ndk, Nucleoside diphosphate kinase (COG0105; EC 2.7.4.6): KA717_00385 (UXE61513.1, 149 aa)
- PyrG, CTP synthase (UTP-ammonia lyase) (COG0504; EC 6.3.4.2): KA717_06655 (UXE62445.1, 553 aa)
Not found in this genome: PyrC (COG0418)

Pathway or system: Pyrimidine biosynthesis.
